KDO(2)-lipid A biosynthesis in Aureimonas phyllosphaerae

Class: Glycolipid biosynthesis. Proteins placed by automatic annotation (unreviewed entries).

Other members. Genes: acpP (GGR05_001641, A0A7W6BRE3), acpP (GGR05_001256, A0A7W6BU57)
